Glycine and Serine Metabolism in Planococcus rifietoensis M8
Subsystem of EMBL GEMs Planococcus rifietoensis M8, a genome-scale metabolic model of Planococcus rifietoensis M8. It holds 10 reactions and 12 genes.
The model file names no subsystems; reactions are grouped by the subsystem or pathway that their identifiers have in BiGG, VMH, KEGG or MetaCyc, so a group may be only a fragment of its pathway.

reaction | equation | compartment | EC | gene rule | PMID
Alanine glyoxylate aminotransferase  irreversible | L-Alanine + Glyoxylate ⇌ Glycine + Pyruvate | cytosol | 2.6.1.44 | WP_058382780.1 | -
Glycine hydroxymethyltransferase, reversible | L-Serine + 5,6,7,8-Tetrahydrofolate ⇌ Glycine + H2O + 5,10-Methylenetetrahydrofolate | cytosol | 2.1.2.1 | WP_058382959.1 | -
Glycine C-acetyltransferase | Acetyl-CoA + Glycine ⇌ L-2-Amino-3-oxobutanoate + CoA | cytosol | 2.3.1.37 | WP_058382892.1 | -
D-serine dehydrogenase | NADP+ + D-Serine ⇌ 2-Aminomalonate semialdehyde + H+ + NADPH | cytosol | - | WP_058381230.1 or WP_058382467.1 | -
L-serine dehydrogenase | NADP+ + L-Serine ⇌ 2-Aminomalonate semialdehyde + H+ + NADPH | cytosol | 1.1.1.276 | WP_058381230.1 or WP_058382467.1 | -
Phosphoglycerate dehydrogenase | 3-Phospho-D-glycerate + NAD+ → 3-Phosphohydroxypyruvate + H+ + NADH | cytosol | 1.1.1.95 | WP_058382781.1 | -
Phosphoserine transaminase | 3-Phosphohydroxypyruvate + L-Glutamate → 2-Oxoglutarate + O-Phospho-L-serine | cytosol | 2.6.1.52 | - | -
Phosphoserine phosphatase (L-serine) | H2O + O-Phospho-L-serine → Phosphate + L-Serine | cytosol | 3.1.3.3 | WP_058381768.1 or WP_058383315.1 | -
L-serine deaminase | L-Serine → Ammonium + Pyruvate | cytosol | 4.3.1.19 | WP_058381958.1 or (WP_058383554.1 and WP_058383555.1) | -
D-serine deaminase | D-Serine → Ammonium + Pyruvate | cytosol | 4.3.1.18 | WP_058383534.1 | -

Genes: WP_058382780.1, WP_058381230.1, WP_058382467.1, WP_058382959.1, WP_058382892.1, WP_058382781.1, WP_058381768.1, WP_058383315.1, WP_058383534.1, WP_058381958.1, WP_058383554.1, WP_058383555.1